Benzoate degradation - Oceanithermus profundus
KEGG pathway opr00362
Organism: Oceanithermus profundus (Prokaryotes > Bacteria > Deinococcota > Oceanithermus)
The steps and any description are KEGG's general ones. This genome's genes are matched to them by orthology.
Class: Metabolism > Xenobiotics biodegradation and metabolism

## Reactions
  3-Oxoadipyl-CoA => Succinyl-CoA + Acetyl-CoA. Succinyl-CoA + Acetyl-CoA <=> CoA + 3-Oxoadipyl-CoA (R00829, EC 2.3.1.16). Catalysed by acetyl-CoA acyltransferase: Ocepr_0934.
  2-Carboxy-2,5-dihydro-5-oxofuran-2-acetate <=> 2-Oxo-2,3-dihydrofuran-5-acetate. 2-Carboxy-2,5-dihydro-5-oxofuran-2-acetate <=> 2-Oxo-2,3-dihydrofuran-5-acetate + CO2 (R03470, EC 4.1.1.44). Catalysed by 4-carboxymuconolactone decarboxylase: Ocepr_1886.
  3-Hydroxypimeloyl-CoA => 3-Oxopimeloyl-CoA. 3-Hydroxypimeloyl-CoA + NAD+ <=> 3-Oxopimeloyl-CoA + NADH + H+ (R05305, EC 1.1.1.35). Catalysed by 3-hydroxyacyl-CoA dehydrogenase: Ocepr_0933.
  3-Oxopimeloyl-CoA => Glutaryl-CoA. 3-Oxopimeloyl-CoA + CoA <=> Glutaryl-CoA + Acetyl-CoA (R05586, EC 2.3.1.16). Catalysed by acetyl-CoA acyltransferase: Ocepr_0934.
  Glutaryl-CoA => Crotonoyl-CoA. Glutaryl-CoA + Electron-transferring flavoprotein <=> Crotonoyl-CoA + Reduced electron-transferring flavoprotein + CO2 (R02488, EC 1.3.8.6). Catalysed by glutaryl-CoA dehydrogenase: Ocepr_0707.
  (S)-3-Hydroxybutanoyl-CoA => Acetoacetyl-CoA. (S)-3-Hydroxybutanoyl-CoA + NADP+ <=> Acetoacetyl-CoA + NADPH + H+ (R01976, EC 1.1.1.157). Catalysed by 3-hydroxybutyryl-CoA dehydrogenase: Ocepr_0868.
  Acetoacetyl-CoA => Acetyl-CoA. 2 Acetyl-CoA <=> CoA + Acetoacetyl-CoA (R00238, EC 2.3.1.16, 2.3.1.9). Catalysed by acetyl-CoA C-acetyltransferase: Ocepr_0905; acetyl-CoA acyltransferase: Ocepr_0934.

## Compounds on the reference map, across all species
Pyruvate; Acetyl-CoA; Oxaloacetate; Acetaldehyde; Catechol; Succinyl-CoA; Phenol; 4-Hydroxybenzoate; Benzoate; 2,3-Dihydroxybenzoate; 3,4-Dihydroxybenzoate; Acetoacetyl-CoA; Benzoyl-CoA; Glutaryl-CoA; Hydroquinone; 3-Hydroxybenzoate; 2-Hydroxy-2,4-pentadienoate; 2,5-Dihydroxybenzoate; 2-Hydroxymuconate semialdehyde; 3-Oxoadipate; Crotonoyl-CoA; Pimeloyl-CoA; (S)-3-Hydroxybutanoyl-CoA; 3-Carboxy-cis,cis-muconate; 2-Carboxy-2,5-dihydro-5-oxofuran-2-acetate; Benzene; Resorcinol; 2-Maleylacetate; 3-Oxoadipyl-CoA; Glutaconyl-1-CoA; cis,cis-Muconate; 2-Hydroxymuconate; 4-Methoxybenzoate; Benzene-1,2,4-triol; 4-Hydroxybenzoyl-CoA; gamma-Oxalocrotonate; 2-Oxo-2,3-dihydrofuran-5-acetate; 4-Hydroxy-2-oxopentanoate; 2-Pyrone-4,6-dicarboxylate; 3-Hydroxy-cis,cis-muconate; 4-Oxocyclohexanecarboxylate; cis-1,2-Dihydrobenzene-1,2-diol; 4-Carboxy-4-hydroxy-2-oxoadipate; (1E,3E)-4-Hydroxybuta-1,3-diene-1,2,4-tricarboxylate; trans-4-Hydroxycyclohexanecarboxylate; (1E)-4-Oxobut-1-ene-1,2,4-tricarboxylate; 3-Carboxy-2-hydroxymuconate semialdehyde; 4-Carboxy-2-hydroxymuconate semialdehyde; 3-Carboxy-2,5-dihydro-5-oxofuran-2-acetate; 2-Hydroxy-2-hydropyrone-4,6-dicarboxylate; Parapyruvate; 4-Methylene-2-oxoglutarate; (1R,6S)-1,6-Dihydroxycyclohexa-2,4-diene-1-carboxylate; Cyclohexa-1,5-diene-1-carbonyl-CoA; 2-Aminobenzenesulfonate; 3-Sulfocatechol; 3-Hydroxypimeloyl-CoA; 3-Oxopimeloyl-CoA; 6-Carboxyhex-2-enoyl-CoA; 6-Hydroxycyclohex-1-ene-1-carbonyl-CoA; Cyclohexa-2,5-diene-1-carbonyl-CoA; Cyclohexa-1,4-diene-1-carbonyl-CoA; Cyclohex-1-ene-1-carbonyl-CoA; 2-Hydroxycyclohexane-1-carbonyl-CoA; 2-Oxocyclohexane-1-carbonyl-CoA; 6-Oxocyclohex-1-ene-1-carbonyl-CoA; Cyclohexane-1-carboxylate; Cyclohexane-1-carbonyl-CoA; 5-Carboxy-2-pentenoyl-CoA; (S)-5-Oxo-2,5-dihydrofuran-2-acetate; 3,4-Didehydroadipyl-CoA; 3,4-Didehydroadipyl-CoA semialdehyde; 2,3-Epoxy-2,3-dihydrobenzoyl-CoA; 2,6-Dihydroxybenzoate; cis-4-Hydroxycyclohexane-1-carboxylate; 4-Oxocyclohex-2-ene-1-carboxylate; 4-Oxocyclohex-2,5-dienecarboxylate

## Related pathways
  Glycolysis / Gluconeogenesis; Citrate cycle (TCA cycle); Tyrosine metabolism; Phenylalanine metabolism; Aminobenzoate degradation; Folate biosynthesis
